# peptidoglycan biosynthesis I 2 (PW002062)

Organism: Escherichia coli K-12 MG1655
Source: ECMDB

## Proteins
Bifunctional protein glmU (glmU, b3730, P0ACC7); D-alanine--D-alanine ligase A (ddlA, b0381, P0A6J8); D-alanine--D-alanine ligase B (ddlB, b0092, P07862); D-serine/D-alanine/glycine transporter (cycA, Z5819, P0AAE1); Glucosamine--fructose-6-phosphate aminotransferase [isomerizing] (glmS, b3729, P17169); Glucose-6-phosphate isomerase (pgi, b4025, P0A6T1); Glutamate racemase (murI, b3967, P22634); Mannose permease IIC component (manY, b1818, P69801); Mannose permease IID component (manZ, b1819, P69805); Monofunctional biosynthetic peptidoglycan transglycosylase (mtgA, b3208, P46022); PTS system mannose-specific EIIAB component (manX, b1817, P69797); Penicillin-binding protein 1A (mrcA, b3396, P02918); Penicillin-binding protein 1B (mrcB, b0149, P02919); Penicillin-binding protein 1C (pbpC, b2519, P76577); Penicillin-binding protein 2 (mrdA, b0635, P0AD65); Peptidoglycan synthase ftsI (ftsI, b0084, P0AD68); Phospho-N-acetylmuramoyl-pentapeptide-transferase (mraY, b0087, P0A6W3); Phosphocarrier protein HPr (ptsH, b2415, P0AA04); Phosphoglucosamine mutase (glmM, b3176, P31120); Proton glutamate symport protein (gltP, b4077, P21345); Sodium/glutamate symport carrier protein (gltS, b3653, P0AER8); UDP-N-acetylenolpyruvoylglucosamine reductase (murB, b3972, P08373); UDP-N-acetylglucosamine 1-carboxyvinyltransferase (murA, b3189, P0A749); UDP-N-acetylglucosamine--N-acetylmuramyl-(pentapeptide) pyrophosphoryl-undecaprenol N-acetylglucosamine transferase (murG, b0090, P17443); UDP-N-acetylmuramate--L-alanine ligase (murC, b0091, P17952); UDP-N-acetylmuramoyl-L-alanyl-D-glutamate--2,6-diaminopimelate ligase (murE, b0085, P22188); UDP-N-acetylmuramoyl-tripeptide--D-alanyl-D-alanine ligase (murF, b0086, P11880); UDP-N-acetylmuramoylalanine--D-glutamate ligase (murD, b0088, P14900)

## Metabolites
β-D-glucose 6-phosphate; ADP; Acetyl-CoA; Adenosine triphosphate; Calcium; Coenzyme A; D-Alanine; D-Alanyl-D-alanine; D-Fructose; D-Glutamic acid; D-tagatofuranose 6-phosphate; Glucosamine 6-phosphate; Glucosamine-1P; Hydrogen ion; L-Alanine; L-Glutamate; L-Glutamine; Magnesium; Manganese; Meso-2,6-Diaminoheptanedioate; N-Acetyl-glucosamine 1-phosphate; N-Acetylmuramoyl-L-alanyl-D-glutamyl-L-lysyl-D-alanyl-D-alanine-diphosphoundecaprenyl-N-acetylglucosamine; N-Acetylmuramoyl-L-alanyl-D-glutamyl-meso-2,6-diaminopimelyl-D-alanyl-D-alanine-diphosphoundecaprenol; NADP; NADPH; Phosphate; Phosphoenolpyruvic acid; Sodium; UDP-N-Acetylmuramoyl-L-alanyl-D-gamma-glutamyl-meso-2,6-diaminopimelate; UDP-N-Acetylmuramoyl-L-alanyl-D-glutamate; UDP-N-Acetylmuramyl-L-Ala; UDP-N-acetyl-α-D-glucosamine-enolpyruvate; UDP-N-acetyl-α-D-muramate; Undecaprenyl diphosphate; Undecaprenyl-diphospho-N-acetylmuramoyl-(N-acetylglucosamine)-L-alanyl-D-glutaminyl-meso-2,6-diaminopimeloyl-D-alanyl-D-alanine; Uridine 5'-diphosphate; Uridine 5'-monophosphate; Uridine diphosphate-N-acetylglucosamine; Uridine triphosphate; lipid II(A)

## Reactions of these enzymes among the pathway's metabolites
1. 2 D-Alanine + Adenosine triphosphate => D-Alanyl-D-alanine + Adenosine diphosphate + Phosphate + ADP; enzyme: D-alanine--D-alanine ligase A (ddlA), D-alanine--D-alanine ligase B (ddlB)
2. 2 D-Alanine + Adenosine triphosphate => D-Alanyl-D-alanine + Adenosine diphosphate + Phosphate; enzyme: D-alanine--D-alanine ligase A (ddlA), D-alanine--D-alanine ligase B (ddlB)
3. Glucosamine 6-phosphate <=> Glucosamine-1P; enzyme: Phosphoglucosamine mutase (glmM)
4. Glucosamine-1P + Acetyl-CoA => N-Acetyl-glucosamine 1-phosphate + Coenzyme A + Hydrogen ion; enzyme: Bifunctional protein glmU (glmU)
5. N-Acetyl-glucosamine 1-phosphate + Uridine triphosphate + Hydrogen ion => Uridine diphosphate-N-acetylglucosamine + Pyrophosphate; enzyme: Bifunctional protein glmU (glmU)
6. Uridine diphosphate-N-acetylglucosamine + Phosphoenolpyruvic acid => Phosphate + UDP-N-acetyl-α-D-glucosamine-enolpyruvate; enzyme: UDP-N-acetylglucosamine 1-carboxyvinyltransferase (murA)
7. UDP-N-acetyl-α-D-glucosamine-enolpyruvate + NADPH + Hydrogen Ion => NADP + UDP-N-acetyl-α-D-muramate; enzyme: UDP-N-acetylenolpyruvoylglucosamine reductase (murB)
8. UDP-N-acetyl-α-D-muramate + Adenosine triphosphate + L-Alanine => UDP-N-Acetylmuramyl-L-Ala + Adenosine diphosphate + Phosphate + Hydrogen Ion; enzyme: UDP-N-acetylmuramate--L-alanine ligase (murC)
9. N-Acetylmuramoyl-L-alanyl-D-glutamyl-meso-2,6-diaminopimelyl-D-alanyl-D-alanine-diphosphoundecaprenol + Uridine diphosphate-N-acetylglucosamine => Undecaprenyl-diphospho-N-acetylmuramoyl-(N-acetylglucosamine)-L-alanyl-D-glutaminyl-meso-2,6-diaminopimeloyl-D-alanyl-D-alanine + Uridine 5'-diphosphate + Hydrogen Ion; enzyme: UDP-N-acetylglucosamine--N-acetylmuramyl-(pentapeptide) pyrophosphoryl-undecaprenol N-acetylglucosamine transferase (murG)
10. UDP-N-Acetylmuramyl-L-Ala + Adenosine triphosphate + D-Glutamic acid => UDP-N-acetylmuramoyl-L-alanyl-D-glutamate + Adenosine diphosphate + Phosphate; enzyme: UDP-N-acetylmuramoylalanine--D-glutamate ligase (murD)
11. D-tagatofuranose 6-phosphate => β-D-glucose 6-phosphate; enzyme: Glucose-6-phosphate isomerase (pgi)
12. β-D-glucose 6-phosphate <=> D-tagatofuranose 6-phosphate; enzyme: Glucose-6-phosphate isomerase (pgi)
13. L-Glutamate <=> D-Glutamic acid (R00260); enzyme: Glutamate racemase (murI)
14. D-Glutamic acid <=> L-Glutamate; enzyme: Glutamate racemase (murI)